Aromatic amino acid biosynthesis in Basfia succiniciproducens JF4016

Genome GCF_011455875.1 (Gammaproteobacteria); 17 of 23 orthologous groups present.

- AroG1, 3-deoxy-D-arabino-heptulosonate 7-phosphate (DAHP) synthase (COG0722; EC 2.5.1.54): A4G13_RS03305 (WP_090653667.1, 351 aa), A4G13_RS03630 (WP_090653758.1, 363 aa)
- AroB, 3-dehydroquinate synthetase (COG0337; EC 4.2.3.4): A4G13_RS07135 (WP_011201126.1, 362 aa)
- AroQ, 3-dehydroquinate dehydratase (COG0757; EC 4.2.1.10): A4G13_RS06295 (WP_090656730.1, 150 aa)
- AroE, Shikimate 5-dehydrogenase (COG0169; EC 1.1.1.25): A4G13_RS08845 (WP_090656008.1, 272 aa), A4G13_RS10570 (WP_041640119.1, 268 aa)
- AroK, Shikimate kinase (COG0703; EC 2.7.1.71): A4G13_RS07140 (WP_090655615.1, 175 aa)
- AroA, 5-enolpyruvylshikimate-3-phosphate synthase (COG0128; EC 2.5.1.19): A4G13_RS05350 (WP_090656628.1, 433 aa)
- AroC, Chorismate synthase (COG0082; EC 4.2.3.5): A4G13_RS02130 (WP_090653515.1, 359 aa)
- PheA, Chorismate mutase (COG1605; EC 5.4.99.5): A4G13_RS03300 (WP_011200277.1, 376 aa), A4G13_RS05645 (WP_090655164.1, 386 aa)
- PheA2, Prephenate dehydratase (COG0077; EC 4.2.1.51): A4G13_RS05645 (WP_090655164.1, 386 aa)
- TyrA, Prephenate dehydrogenase (COG0287; EC 1.3.1.12): A4G13_RS03300 (WP_011200277.1, 376 aa)
- TrpE, Anthranilate/para-aminobenzoate synthases component I (COG0147): A4G13_RS03480 (WP_090653714.1, 512 aa), A4G13_RS08005 (WP_090655654.1, 327 aa)
- PabA, Anthranilate/para-aminobenzoate synthase component II (glutamine amidotransferase) (COG0512): A4G13_RS03485 (WP_011200324.1, 192 aa), A4G13_RS08010 (WP_011201345.1, 189 aa)
- TrpD, Anthranilate phosphoribosyltransferase glycosyltransferase domain (COG0547; EC 2.4.2.18): A4G13_RS03490 (WP_090653716.1, 333 aa)
- TrpF, Phosphoribosylanthranilate isomerase (COG0135; EC 5.3.1.24): A4G13_RS03495 (WP_090653718.1, 468 aa)
- TrpC, Indole-3-glycerol phosphate synthase (COG0134; EC 4.1.1.48): A4G13_RS03495 (WP_090653718.1, 468 aa)
- TrpA, Tryptophan synthase alpha chain (COG0159; EC 4.2.1.20): A4G13_RS03505 (WP_090653720.1, 268 aa)
- TrpB, Tryptophan synthase beta chain (COG0133; EC 4.2.1.20): A4G13_RS03500 (WP_011200327.1, 398 aa)
Not found in this genome: AroGA (COG2876), AroG2 (COG3200), AroD (COG0710), AroK2 (COG1685), AroH (COG4401), TrpB2 (COG1350)
